Organism: Electrophorus electricus. Proteins placed by automatic annotation (unreviewed entries).

Sub-pathway: alpha-D-mannose 1-phosphate from D-fructose 6-phosphate
Step 1 of 2: mannose-6-phosphate isomerase (EC 5.3.1.8). Genes: MPI (A0A4W4GMU9)
  D-mannose 6-phosphate = D-fructose 6-phosphate [RHEA:12356]
Step 2 of 2: phosphomannomutase (EC 5.4.2.8). Genes: PMM2 (A0A4W4FL68), PMM1 (A0A4W4HRX0)
  alpha-D-mannose 1-phosphate = D-mannose 6-phosphate [RHEA:11140]

Not placed at a step:
Other members. Genes: GMPPB (A0A4W4F8N2)

Pathway: GDP-alpha-D-mannose biosynthesis (nucleotide-sugar biosynthesis) in Electrophorus electricus.
